L-homocysteine biosynthesis in Streptomyces spinoverrucosus

Class: Amino-acid biosynthesis. Proteins placed by automatic annotation (unreviewed entries).

Sub-pathway: L-homocysteine from S-adenosyl-L-homocysteine
Step 1 of 1: adenosylhomocysteinase (EC 3.13.2.1). Genes: ahcY (SSP24_77700, A0A4Y3VVI0)
  S-adenosyl-L-homocysteine + H2O = L-homocysteine + adenosine [RHEA:21708]
